KBase model GCF_000009705.1: Riboflavin metabolism
Organism: Nostoc sp. PCC 7120 = FACHB-418
9 reactions and 6 genes.
The model file names no subsystems; reactions are grouped by the subsystem or pathway that their identifiers have in BiGG, VMH, KEGG or MetaCyc, so a group may be only a fragment of its pathway.

reaction | equation | compartment | EC | gene rule | PMID
rxn05040_c0: D-ribulose 5-phosphate formate-lyase (L-3,4-dihydroxybutan-2-one 4-phosphate-forming) | D-Ribulose5-phosphate -> Formate + H+ + 3-4-dihydroxy-2-butanone4-phosphate | cytosol | 4.1.99.12 | PCC7120DELTA_RS19405 | -
rxn03080_c0: 5-amino-6-(D-ribitylamino)uracil butanedionetransferase | 4--1-D-Ribitylamino-5-aminouracil + 3-4-dihydroxy-2-butanone4-phosphate <-> 2 H2O + Phosphate + H+ + 6-7-Dimethyl-8--1-D-ribityllumazine | cytosol | 2.5.1.78 | PCC7120DELTA_RS21675 | -
rxn00048_c0: 6,7-Dimethyl-8-(1-D-ribityl)lumazine:6,7-dimethyl-8-(1-D-ribityl)lumazine 2,3-butanediyltransferase | H+ + 2 6-7-Dimethyl-8--1-D-ribityllumazine -> Riboflavin + 4--1-D-Ribitylamino-5-aminouracil | cytosol | 2.5.1.9 | PCC7120DELTA_RS27840 | -
rxn00392_c0: ATP:riboflavin 5'-phosphotransferase | ATP + Riboflavin <-> ADP + FMN + H+ | cytosol | 2.7.1.26 | PCC7120DELTA_RS25850 | -
rxn00122_c0: ATP:FMN adenylyltransferase | ATP + FMN -> PPi + FAD | cytosol | 2.7.7.2 | PCC7120DELTA_RS25850 | -
rxn00300_c0: GTP 7,8-8,9-dihydrolase (diphosphate-forming) | 3 H2O + GTP -> PPi + Formate + 3 H+ + 2,5-Diamino-6-(5'-phosphoribosylamino)-4-pyrimidineone | cytosol | 3.5.4.25 | PCC7120DELTA_RS19405 | -
rxn02475_c0: 2,5-Diamino-6-hydroxy-4-(5-phosphoribosylamino)-pyrimidine 2-aminohydrolase | H2O + H+ + 2,5-Diamino-6-(5'-phosphoribosylamino)-4-pyrimidineone -> NH3 + 5-Amino-6--5-phosphoribosylaminouracil | cytosol | 3.5.4.26 | PCC7120DELTA_RS02385 and PCC7120DELTA_RS22250 | -
rxn02474_c0: 5-amino-6-(5-phosphoribitylamino)uracil:NADP+ 1'-oxidoreductase | NADP + 5-Amino-6--5-phosphoribitylaminouracil <-> NADPH + H+ + 5-Amino-6--5-phosphoribosylaminouracil | cytosol | 1.1.1.193 | PCC7120DELTA_RS02385 and PCC7120DELTA_RS22250 | -
rxn05039_c0: pyrimidine phosphatase | H2O + 5-Amino-6--5-phosphoribitylaminouracil -> Phosphate + 4--1-D-Ribitylamino-5-aminouracil | cytosol | 3.1.3.-, 3.1.3.104 | - | -